Nucleotide metabolism > deoxynucleotides > salvage pathway > multisubstrate deoxyribonucleoside kinase (TK2)
Chlamydomonas reinhardtii, MapMan bin assignment (PLAZA 5.0)

Identifier: 6.3.2.2
Parent bin: Nucleotide metabolism > deoxynucleotides > salvage pathway

Genes assigned to this bin (1):
- CHLRE_02g095350v5 (uncharacterized protein)
